# Metapseudomonas boanensis L337

Carbohydrate-active enzymes of this genome, by CAZy family (locus or protein name [GenBank protein]).
Taxonomy ID: 2822138
Lineage: cellular organisms; Bacteria; Pseudomonadati; Pseudomonadota; Gammaproteobacteria; Pseudomonadales; Pseudomonadaceae; Metapseudomonas
Glycoside Hydrolases (GH) in 18 proteins; GlycosylTransferases (GT) in 25 proteins; Polysaccharide Lyases (PL) in 4 proteins; Carbohydrate Esterases (CE) in 3 proteins; Carbohydrate-Binding Modules (CBM) in 6 proteins

GH3
  OXH74_19450 (NagZ) [XHF39547.1]
GH5
  OXH74_21530 [XHF39932.1]
GH17
  OXH74_15730 [XHF38852.1]
GH17+GT2
  OXH74_14305 [XHF38600.1]
GH23
  OXH74_02205 [XHF41226.1]
  OXH74_04780 [XHF41704.1]
  OXH74_13860 (MltF) [XHF38518.1]
  OXH74_17670 [XHF39215.1]
  OXH74_19370 [XHF39531.1]
  OXH74_21125 [XHF39858.1]
GH23+CBM50+CBM50+CBM50
  OXH74_26085 [XHF40767.1]
GH46
  OXH74_21035 [XHF39846.1]
GH50
  OXH74_16470 [XHF38991.1]
GH73
  OXH74_24095 (FlgJ) [XHF40403.1]
GH102
  OXH74_01780 [XHF41147.1]
GH103
  OXH74_04660 [XHF41682.1]
  OXH74_04695 (MltB) [XHF43263.1]
GHnc
  OXH74_21150 [XHF39863.1]
GT2
  OXH74_13450 (Alg8) [XHF38441.1]
  OXH74_06840 [XHF42077.1]
  OXH74_05885 [XHF41903.1]
  OXH74_20255 [XHF39697.1]
GT4
  OXH74_16810 [XHF39056.1]
  OXH74_05915 [XHF41909.1]
  OXH74_06830 [XHF42075.1]
  OXH74_16815 [XHF39057.1]
  OXH74_13190 [XHF43327.1]
  OXH74_18980 [XHF39455.1]
GT9
  OXH74_05920 (WaaC) [XHF41910.1]
  OXH74_05925 (WaaF) [XHF41911.1]
GT19
  OXH74_14425 (LpxB) [XHF38624.1]
GT26
  OXH74_06740 [XHF42059.1]
  OXH74_06825 [XHF42074.1]
GT28
  OXH74_03335 (MurG) [XHF41439.1]
GT30
  OXH74_05820 (WaaA) [XHF41892.1]
GT51
  OXH74_05205 (PbpC) [XHF41778.1]
  OXH74_09780 (MtgA) [XHF42631.1]
  OXH74_12540 (MrcB) [XHF43145.1]
  OXH74_06230 [XHF41965.1]
GT104
  OXH74_20080 (EarP) [XHF43376.1]
GT119
  OXH74_03340 (FtsW) [XHF41440.1]
  OXH74_04700 (RodA) [XHF41688.1]
PL5
  OXH74_13420 [XHF38435.1]
PL7
  OXH74_26350 [XHF40813.1]
  OXH74_00090 [XHF40839.1]
  OXH74_09285 [XHF42538.1]
CE4
  OXH74_23025 [XHF40207.1]
  OXH74_23695 (PuuE) [XHF40323.1]
CE11
  OXH74_03305 (LpxC) [XHF41433.1]
CBM5
  OXH74_13800 [XHF38506.1]
CBM50
  OXH74_14515 [XHF43340.1]
  OXH74_06015 (LysM) [XHF41929.1]
  OXH74_08235 [XHF42342.1]
  OXH74_05660 [XHF43271.1]